Galactose metabolism - Thalassospira xiamenensis
KEGG pathway txi00052
Organism: Thalassospira xiamenensis (Prokaryotes > Bacteria > Alphaproteobacteria > Thalassospira)
The steps and any description are KEGG's general ones. This genome's genes are matched to them by orthology.
Class: Metabolism > Carbohydrate metabolism

## Galactose degradation, Leloir pathway, galactose => alpha-D-glucose-1P (module M00632, partly present)
Step 1: D-Galactose <=> alpha-D-Galactose (R10619, EC 5.1.3.3). Catalysed by aldose 1-epimerase: TH3_13625, TH3_11370.
Step 2: alpha-D-Galactose => alpha-D-Galactose 1-phosphate. Reaction R01092. No gene is listed for this step.
Step 3: alpha-D-Galactose 1-phosphate + UDP-glucose <=> UDP-alpha-D-galactose + D-Glucose 1-phosphate. Reaction R00955. No gene is listed for this step.
Step 4: UDP-alpha-D-galactose <=> UDP-glucose. UDP-glucose <=> UDP-alpha-D-galactose (R00291, EC 5.1.3.2). Catalysed by UDP-glucose 4-epimerase: TH3_08710, TH3_19805.

## Further reactions
- 2-Dehydro-3-deoxy-D-galactonate => 2-Dehydro-3-deoxy-6-phospho-D-galactonate. ATP + 2-Dehydro-3-deoxy-D-galactonate <=> ADP + 2-Dehydro-3-deoxy-6-phospho-D-galactonate (R03387, EC 2.7.1.58). Catalysed by 2-dehydro-3-deoxygalactonokinase: TH3_12945.
- 2-Dehydro-3-deoxy-6-phospho-D-galactonate => D-Glyceraldehyde 3-phosphate. 2-Dehydro-3-deoxy-6-phospho-D-galactonate <=> Pyruvate + D-Glyceraldehyde 3-phosphate (R01064, EC 4.1.2.21). Catalysed by 2-dehydro-3-deoxyphosphogalactonate aldolase: TH3_12940.
- D-Tagatose 6-phosphate <=> D-Tagatose 1,6-bisphosphate. D-Tagatose 6-phosphate + ATP <=> D-Tagatose 1,6-bisphosphate + ADP (R03236, EC 2.7.1.11). Catalysed by ATP-dependent phosphofructokinase / diphosphate-dependent phosphofructokinase: TH3_14620.
- alpha-D-Glucose <=> alpha-D-Glucose 6-phosphate. ATP + alpha-D-Glucose <=> ADP + alpha-D-Glucose 6-phosphate (R01786, EC 2.7.1.2). Catalysed by glucokinase: glk (TH3_05750).
- Sucrose => D-Glucose + D-Fructose. Sucrose + H2O <=> D-Fructose + D-Glucose (R00801, EC 3.2.1.20). Catalysed by alpha-glucosidase: TH3_05725.
- D-Glucose 1-phosphate <=> UDP-glucose. UTP + D-Glucose 1-phosphate <=> Diphosphate + UDP-glucose (R00289, EC 2.7.7.9). Catalysed by UTP--glucose-1-phosphate uridylyltransferase: TH3_12075.
